Pathway: Aminoacyl-tRNA biosynthesis - Lentzea sp. JNUCC 0626
KEGG pathway lent00970
Organism: Lentzea sp. JNUCC 0626 (Prokaryotes > Bacteria > Actinomycetota > Lentzea)
Derived from the reference map by orthology, which does not show that the pathway is active here.
Only part of this genome's gene assignments is listed here.
Class: Genetic Information Processing > Translation

Reactions
  L-Asparaginyl-tRNA(Asn) => L-Aspartyl-tRNA(Asn). L-Asparaginyl-tRNA(Asn) + L-Glutamate + Orthophosphate + ADP <=> L-Aspartyl-tRNA(Asn) + L-Glutamine + ATP + H2O (R04212, EC 6.3.5.6). Catalysed by aspartyl-tRNA(Asn)/glutamyl-tRNA(Gln) amidotransferase subunit B: gatB (JNUCC0626_41315).
  Glutaminyl-tRNA => L-Glutamyl-tRNA(Gln). Glutaminyl-tRNA + L-Glutamate + Orthophosphate + ADP <=> L-Glutamyl-tRNA(Gln) + L-Glutamine + ATP + H2O (R03905, EC 6.3.5.7). Catalysed by aspartyl-tRNA(Asn)/glutamyl-tRNA(Gln) amidotransferase subunit B: gatB.
